RNA processing > pre-mRNA splicing > U2-type-intron-specific major spliceosome > U4/U6 U5 small nuclear ribonucleoprotein particle (snRNP) > protein factor (SNU23)
Triticum aestivum, MapMan bin assignment (PLAZA 5.0)

Identifier: 16.2.1.5.2
Parent bin: RNA processing > pre-mRNA splicing > U2-type-intron-specific major spliceosome > U4/U6 U5 small nuclear ribonucleoprotein particle (snRNP)

Genes assigned to this bin (4):
LOC123054782, LOC123088153, LOC123046952, LOC123190623
